7,8-dihydroneopterin triphosphate biosynthesis in Bifidobacterium simiarum

Class: Cofactor biosynthesis. Proteins placed by automatic annotation (unreviewed entries).

Sub-pathway: 7,8-dihydroneopterin triphosphate from GTP
Step 1 of 1: GTP cyclohydrolase I (EC 3.5.4.16). Genes: folE (CSQ87_09170, A0A2M9HD18)
  GTP + H2O = 7,8-dihydroneopterin 3'-triphosphate + formate + H(+) [RHEA:17473]
